Protein biosynthesis > mRNA quality control > NGD No-Go Decay > DOM34-HBS1 aberrant mRNA detection complex
Brassica oleracea, MapMan bin assignment (PLAZA 5.0)

Identifier: 17.3.3.1
Parent bin: Protein biosynthesis > mRNA quality control > NGD No-Go Decay
Child terms with annotated genes: Protein biosynthesis > mRNA quality control > NGD No-Go Decay > DOM34-HBS1 aberrant mRNA detection complex > component DOM34/LML1 (3); Protein biosynthesis > mRNA quality control > NGD No-Go Decay > DOM34-HBS1 aberrant mRNA detection complex > GTPase component HBS1/SPL33/SKI7 (2)

Protein biosynthesis > mRNA quality control > NGD No-Go Decay > DOM34-HBS1 aberrant mRNA detection complex > component DOM34/LML1 (3):
BolC1t02337H, BolC7t46042H, BolC8t48097H

Protein biosynthesis > mRNA quality control > NGD No-Go Decay > DOM34-HBS1 aberrant mRNA detection complex > GTPase component HBS1/SPL33/SKI7 (2):
- BolC3t13051H
- BolC2t06416H
